# Krt76
Organism: Rattus norvegicus (translated from human by orthology)
Identifier: Q6IFZ5

Regulation collected from pathway and interaction resources:
- Pax6 (Paired box protein Pax-6) induces transcription of Krt76 [Pavlidis2021; PMID 27818314]
- Binding partners, no direction known: A0A0G2K8J9 [HuRI, IntAct; PMID 32296183]; A0A8I5ZTU1 [HuRI, IntAct; PMID 32296183]; Krt31 [HuRI, IntAct; PMID 32296183]; Krt33a [HuRI, IntAct; PMID 32296183]